Lipoic acid metabolism - Acidaminobacterium chupaoyuni
KEGG pathway achy00785
Organism: Acidaminobacterium chupaoyuni (Prokaryotes > Bacteria > Clostridia > Acidaminobacterium)
Projected from a reference pathway through KEGG orthologs, so not all of it need apply to this organism.
Only part of this genome's gene assignments is listed here.
Class: Metabolism > Metabolism of cofactors and vitamins

## Reactions
* [Protein]-S8-aminomethyldihydrolipoyllysine + Tetrahydrofolate <=> Dihydrolipoylprotein + 5,10-Methylenetetrahydrofolate + Ammonia (R04125, EC 2.1.2.10). Catalysed by glycine cleavage system T protein (aminomethyltransferase): gcvT (ACJA3I_02365).
